Organism: Triticum timopheevii subsp. timopheevii

Inferred computationally, by protein orthology, from the curated rice pathway; names of forms and residue numbers follow that pathway's proteins.

Steps (the source gives no order; links and order are inferred where one step's product is used by another), forming a cycle whose starting point here is arbitrary:

(1) Fe(III)-DMA influx through YSL15 membrane transporter
Equation: Fe(III)-DMA [extracellular region] => Fe(III)-DMA [cytosol]
Where:
  Fe(III)-DMA = complex of 2'-deoxymugineic acid, Fe3+
Next: step 2

(2) Export of Fe(III)-DMA from xylem cell to extracellular space
Equation: Fe(III)-DMA [cytosol] => Fe(III)-DMA [extracellular region]
Next: step 1, step 3, step 4

(3) Fe(III)-DMA influx through YSL16 membrane transporter
Equation: Fe(III)-DMA [extracellular region] => Fe(III)-DMA [cytosol]
Catalysed by: Homologues of YSL16 [plasma membrane], iron chelate transmembrane transporter activity
Where:
  Homologues of YSL16 = any of Tritim_EIv0.3_0274500, Tritim_EIv0.3_0406820
Next: step 2

(4) Import of Fe(III)-DMA from extracellular space to phloem cell
Equation: Fe(III)-DMA [extracellular region] => Fe(III)-DMA [cytosol]
Next: step 2

(5) Export of Fe(II)-NA from xylem cell to extracellular space
Equation: Fe(II)-NA [cytosol] => Fe(II)-NA [extracellular region]
Where:
  Fe(II)-NA = complex of nicotianamine, Fe2+
  nicotianamine = (S,S,S)-nicotianamine
Next: step 6

(6) Import of Fe(II)-NA from extracelluar space to phloem cell
Equation: Fe(II)-NA [extracellular region] => Fe(II)-NA [cytosol]
Catalysed by: Homologues of YSL2 [plasma membrane], iron-nicotianamine transmembrane transporter activity
Where:
  Homologues of YSL2 = any of Tritim_EIv0.3_1325660, Tritim_EIv0.3_1217530
Next: step 5

(7) DMA efflux mediated by TOM1
Equation: 2'-deoxymugineic acid [cytosol] => 2'-deoxymugineic acid [extracellular region]
Catalysed by: Homologues of TOM1 [plasma membrane], transmembrane transporter activity
Where:
  Homologues of TOM1 = any of Tritim_EIv0.3_1019980, Tritim_EIv0.3_0848870, Tritim_EIv0.3_0710820, Tritim_EIv0.3_0898890
Follows, from another pathway: Synthesis of DMA

(8) Fe(II) influx through IRT1 membrane transporter
Equation: Fe2+ [extracellular region] => Fe2+ [cytosol]

(9) Fe(II) influx through IRT2 membrane transporter
Equation: Fe2+ [extracellular region] => Fe2+ [cytosol]
Catalysed by: Homologues of IRT1 [plasma membrane], zinc ion transmembrane transporter activity
Where:
  Homologues of IRT1 = any of Tritim_EIv0.3_1391290, Tritim_EIv0.3_0825980, Tritim_EIv0.3_1525500, Tritim_EIv0.3_1391350, Tritim_EIv0.3_1391320, Tritim_EIv0.3_0688700, Tritim_EIv0.3_1391370

(10) Fe(II) influx through NRAMP1 membrane transporter
Equation: Fe2+ [extracellular region] => Fe2+ [cytosol]
Catalysed by: Homologues of NRAMP1 [plasma membrane], iron ion transmembrane transporter activity
Where:
  Homologues of NRAMP1 = any of Tritim_EIv0.3_1581870, Tritim_EIv0.3_1443610

(11) Export of Fe(II) from xylem cell to extracellular space
Equation: Fe2+ [cytosol] => Fe2+ [extracellular region]

(12) Import of Fe(II) from extracellular space to phloem cell
Equation: Fe2+ [extracellular region] => Fe2+ [cytosol]
Catalysed by: Homologues of IRT1 [plasma membrane], zinc ion transmembrane transporter activity

(13) DMA efflux mediated by TOM2
Equation: 2'-deoxymugineic acid [cytosol] => 2'-deoxymugineic acid [extracellular region]
Catalysed by: Homologues of TOM2 [plasma membrane], transmembrane transporter activity
Where:
  Homologues of TOM2 = any of Tritim_EIv0.3_1070250, Tritim_EIv0.3_0948950
Follows, from another pathway: Synthesis of DMA

Participating genes (19): Tritim_EIv0.3_0274500, Tritim_EIv0.3_0406820, Tritim_EIv0.3_0688700, Tritim_EIv0.3_0710820, Tritim_EIv0.3_0825980, Tritim_EIv0.3_0848870, Tritim_EIv0.3_0898890, Tritim_EIv0.3_0948950, Tritim_EIv0.3_1019980, Tritim_EIv0.3_1070250, Tritim_EIv0.3_1217530, Tritim_EIv0.3_1325660, Tritim_EIv0.3_1391290, Tritim_EIv0.3_1391320, Tritim_EIv0.3_1391350, Tritim_EIv0.3_1391370, Tritim_EIv0.3_1443610, Tritim_EIv0.3_1525500, Tritim_EIv0.3_1581870

These steps make up the pathway: Iron uptake and transport in root vascular system
Plant Reactome R-TTI-9025727; GO: iron ion transport (GO:0006826)

Parent pathway: Response to iron deficiency